Pathway: Starch and sucrose metabolism - Candidatus Nanosynbacter featherlites
KEGG pathway nft00500
Organism: Candidatus Nanosynbacter featherlites (Prokaryotes > Bacteria > Bacteria incertae sedis > Nanosynbacter)
Projected from a reference pathway through KEGG orthologs, so not all of it need apply to this organism.
Only part of this genome's gene assignments is listed here.
Class: Metabolism > Carbohydrate metabolism

Reactions:
Amylose <=> Starch (R02110, EC 2.4.1.18). Catalysed by 1,4-alpha-glucan branching enzyme: FBF37_02035.
D-Glucose 1-phosphate => UDP-glucose. UTP + D-Glucose 1-phosphate <=> Diphosphate + UDP-glucose (R00289, EC 2.7.7.9). Catalysed by UTP--glucose-1-phosphate uridylyltransferase: FBF37_00820, FBF37_02455.
alpha,alpha-Trehalose => D-Glucose. alpha,alpha-Trehalose + H2O <=> 2 D-Glucose (R00010, EC 3.2.1.28). Catalysed by alpha,alpha-trehalase: treF (FBF37_02265).
Cellobiose => D-Glucose. Cellobiose + H2O <=> 2 D-Glucose (R00306, EC 3.2.1.21). Catalysed by beta-glucosidase: FBF37_01180.
Cellodextrin => Cellobiose + D-Glucose. Cellodextrin + (n-2) H2O <=> (n-2) D-Glucose + Cellobiose (R02887, EC 3.2.1.21). Catalysed by beta-glucosidase: FBF37_01180.
Starch <=> Dextrin + Maltose (R02112, EC 3.2.1.1). Catalysed by alpha-amylase: FBF37_01770.
Maltodextrin => Maltose. Maltodextrin + H2O <=> Maltose (R11262, EC 3.2.1.1). Catalysed by alpha-amylase: FBF37_01770.
beta-D-Glucoside => D-Glucose. beta-D-Glucoside + H2O <=> D-Glucose + ROH (R03527, EC 3.2.1.21). Catalysed by beta-glucosidase: FBF37_01180.
